Gut microbiome atlas model msp_0891: Peptidoglycan biosynthesis
Organism: unclassified Ruminococcaceae (metagenomic species pangenome msp_0891)
8 reactions.
The model file names no subsystems; reactions are grouped by the subsystem or pathway that their identifiers have in BiGG, VMH, KEGG or MetaCyc, so a group may be only a fragment of its pathway.

reaction | equation | compartment | EC | gene rule | PMID
UDP-N-acetylmuramoyl-L-alanyl-D-glutamyl-L-lysine:alanyl-D-alanine | ATP + Ala-Ala + UDP-N-acetylmuramoyl-L-alanyl-D-glutamyl-L-lysine => ADP + Phosphate + H+ + UDP-N-acetylmuramoyl-L-alanyl-D-glutamyl-L-lysyl-D-alanyl-D-alanine | cytosol | 6.3.2.10 | - | -
UDP-N-acetylmuramoyl-L-alanyl-D-glutamyl-L-lysine:alanyl-D-alanine | ATP + Ala-Ala + UDP-N-acetylmuramoyl-L-alanyl-gamma-D-glutamyl-L-lysine => ADP + Phosphate + H+ + UDPMurAc(oyl-L-Ala-D-gamma-Glu-L-Lys-D-Ala-D-Ala) | cytosol | 6.3.2.10 | - | -
UDPMurAc(oyl-L-Ala-D-gamma-Glu-L-Lys-D-Ala-D-Ala):undecaprenyl- | Undecaprenylphosphate + UDPMurAc(oyl-L-Ala-D-gamma-Glu-L-Lys-D-Ala-D-Ala) <=> UMP + MurAc(oyl-L-Ala-D-gamma-Glu-L-Lys-D-Ala-D-Ala)-diphospho- undecaprenol | cytosol | 2.7.8.13 | - | -
UDPMurAc(oyl-L-Ala-D-gamma-Glu-L-Lys-D-Ala-D-Ala):undecaprenyl- | Undecaprenylphosphate + UDP-N-acetylmuramoyl-L-alanyl-D-glutamyl-6-carboxy-L-lysyl-D-alanyl- D-alanine <=> UMP + Undecaprenyl-diphospho-N-acetylmuramoyl-L-alanyl-D-glutamyl-meso-2-6-diaminopimeloyl-D-alanyl-D-alanine | cytosol | 2.7.8.13 | - | -
UDP-N-acetylglucosamine-N-acetylmuramyl-(pentapeptide)pyrophosphoryl-undecaprenol N-acetylglucosamine transferase | UDP-N-acetylglucosamine + Undecaprenyl-diphospho-N-acetylmuramoyl-L-alanyl-D-glutamyl-meso-2-6-diaminopimeloyl-D-alanyl-D-alanine <=> UDP + Undecaprenyl-diphospho-N-acetylmuramoyl--N-acetylglucosamine-L-ala-D-glu-meso-2-6-diaminopimeloyl-D-ala-D-ala | cytosol | 2.4.1.227 | - | -
UDP-N-acetylglucosamine-N-acetylmuramyl-(pentapeptide)pyrophosphoryl-undecaprenol N-acetylglucosamine transferase | UDP-N-acetylglucosamine + MurAc(oyl-L-Ala-D-gamma-Glu-L-Lys-D-Ala-D-Ala)-diphospho- undecaprenol <=> UDP + Undecaprenyl-diphospho-N-acetylmuramoyl-(N-acetylglucosamine)-L-alanyl-gamma-D-glutamyl-L-lysyl-D-alanyl-D-alanine | cytosol | 2.4.1.227 | - | -
Undecaprenyl-diphospho-N-acetylmuramoyl-(N-acetylglucosamine)- | ATP + NH3 + Undecaprenyl-diphospho-N-acetylmuramoyl-(N-acetylglucosamine)-L-alanyl-gamma-D-glutamyl-L-lysyl-D-alanyl-D-alanine => ADP + Phosphate + H+ + Undecaprenyl-diphospho-N-acetylmuramoyl-(N-acetylglucosamine)-L-alanyl-D-isoglutaminyl-L-lysyl-D-alanyl-D-alanine | cytosol | 6.3.1.2 | - | -
Undecaprenyl-diphosphate phosphohydrolase | H2O + Bactoprenyl diphosphate => Phosphate + H+ + Undecaprenylphosphate | cytosol | 3.6.1.27 | - | -